Organism: Secale cereale
Source: MapMan bin assignment (PLAZA 5.0)

Genes assigned to this bin (3):
- GWHGASIY028024
- GWHGASIY028025
- GWHGASIY028018

MapMan bin: Lipid metabolism > lipid A biosynthesis > UDP-3-O-(3-hydroxymyristoyl)glucosamine N-acyltransferase (LpxD)
Identifier: 5.6.3
Parent bin: Lipid metabolism > lipid A biosynthesis
